AMP biosynthesis via de novo pathway in Proteus vulgaris

Class: Purine metabolism. Proteins placed by automatic annotation (unreviewed entries).

Sub-pathway: AMP from IMP
Step 1 of 2: adenylosuccinate synthase (EC 6.3.4.4). Genes: purA (GTH24_01240, A0A6G6SDJ9)
  IMP + L-aspartate + GTP = N(6)-(1,2-dicarboxyethyl)-AMP + GDP + phosphate + 2 H(+) [RHEA:15753]
Step 2 of 2: adenylosuccinate lyase (EC 4.3.2.2). Genes: purB (GTH24_07260, A0A6G6SGR3)
  N(6)-(1,2-dicarboxyethyl)-AMP = fumarate + AMP [RHEA:16853]
  (2S)-2-[5-amino-1-(5-phospho-beta-D-ribosyl)imidazole-4-carboxamido]succinate = 5-amino-1-(5-phospho-beta-D-ribosyl)imidazole-4-carboxamide + fumarate [RHEA:23920]

Not placed at a step:
Other members. Genes: GTH24_05635 (A0A6G6SFA6)
